Pyridoxine 5'-phosphate biosynthesis in Pan troglodytes

Class: Cofactor biosynthesis. Proteins placed by automatic annotation (unreviewed entries).

Sub-pathway: pyridoxine 5'-phosphate from D-erythrose 4-phosphate
Step 3 of 5: phosphoserine transaminase (EC 2.6.1.52). Genes: PSAT1 (K7CJE6)
  O-phospho-L-serine + 2-oxoglutarate = 3-phosphooxypyruvate + L-glutamate [RHEA:14329]

Not placed at a step:
Other members. Genes: PSAT1 (H2QXD6), ENSPTRG00000039978.2 (A0A2I3RL90), ENSPTRG00000041948.2 (A0A2I3SZM4)
